1-deoxy-D-xylulose 5-phosphate biosynthesis in Achromobacter arsenitoxydans SY8

Class: Metabolic intermediate biosynthesis. Proteins placed by automatic annotation (unreviewed entries).

Sub-pathway: 1-deoxy-D-xylulose 5-phosphate from D-glyceraldehyde 3-phosphate and pyruvate
Step 1 of 1: 1-deoxy-D-xylulose-5-phosphate synthase (EC 2.2.1.7). Genes: dxs (KYC_16387, H0F929)
  D-glyceraldehyde 3-phosphate + pyruvate + H(+) = 1-deoxy-D-xylulose 5-phosphate + CO2 [RHEA:12605]
